One subsystem of AGORA2 Enterobacter cloacae GGT036, a genome-scale metabolic model of Enterobacter cloacae GGT036, version 2.01: 394 reactions (part 2 of 2).

reaction | equation | compartment | EC | gene rule | PMID
Glycerol diffusion extracellular to periplasm | Glycerol [extracellular space] <-> Glycerol [periplasm] | several | - | - | -
Glycerol Transport via Channel, periplasmatic | Glycerol [cytosol] <-> Glycerol [periplasm] | several | - | - | -
Glycyl-L-glutamine diffusion extracellular to periplasm | Glycyl-L-glutamine [extracellular space] <-> Glycyl-L-glutamine [periplasm] | several | - | - | -
Glycyl-L-glutamine transport via ABC system, periplasmatic | ATP [cytosol] + Glycyl-L-glutamine [periplasm] + H2O [cytosol] -> ADP [cytosol] + Glycyl-L-glutamine [cytosol] + H+ [cytosol] + phosphate [cytosol] | several | - | - | -
Glycyl-L-glutamate diffusion extracellular to periplasm | Glycyl-L-glutamate [extracellular space] <-> Glycyl-L-glutamate [periplasm] | several | - | - | -
Glycyl-L-glutamate transport via ABC system, periplasmatic | ATP [cytosol] + Glycyl-L-glutamate [periplasm] + H2O [cytosol] -> ADP [cytosol] + Glycyl-L-glutamate [cytosol] + H+ [cytosol] + phosphate [cytosol] | several | - | - | -
Glycylleucine diffusion extracellular to periplasm | Glycylleucine [extracellular space] <-> Glycylleucine [periplasm] | several | - | - | -
Transport of Glycylleucine by the Apical Pept1 Amino Acid Transporters, periplasmatic | Glycylleucine [periplasm] + H+ [periplasm] -> Glycylleucine [cytosol] + H+ [cytosol] | several | - | - | -
Glycyl-L-methionine diffusion extracellular to periplasm | Glycyl-L-methionine [extracellular space] <-> Glycyl-L-methionine [periplasm] | several | - | - | -
Glycyl-L-methionine transport via ABC system, periplasmatic | ATP [cytosol] + Glycyl-L-methionine [periplasm] + H2O [cytosol] -> ADP [cytosol] + Glycyl-L-methionine [cytosol] + H+ [cytosol] + phosphate [cytosol] | several | - | - | -
Glycylphenylalanine diffusion extracellular to periplasm | Glycylphenylalanine [extracellular space] <-> Glycylphenylalanine [periplasm] | several | - | - | -
Glycyl-L-phenylalanine transport via ABC system, periplasmatic | ATP [cytosol] + Glycylphenylalanine [periplasm] + H2O [cytosol] -> ADP [cytosol] + Glycylphenylalanine [cytosol] + H+ [cytosol] + phosphate [cytosol] | several | - | - | -
Glycylproline diffusion extracellular to periplasm | Glycylproline [extracellular space] <-> Glycylproline [periplasm] | several | - | - | -
Glycyl-L-proline transport via ABC system, periplasmatic | ATP [cytosol] + Glycylproline [periplasm] + H2O [cytosol] -> ADP [cytosol] + Glycylproline [cytosol] + H+ [cytosol] + phosphate [cytosol] | several | - | - | -
Glycyl-L-tyrosine diffusion extracellular to periplasm | Glycyl-L-tyrosine [extracellular space] <-> Glycyl-L-tyrosine [periplasm] | several | - | - | -
Glycyl-L-tyrosine transport via ABC system, periplasmatic | ATP [cytosol] + Glycyl-L-tyrosine [periplasm] + H2O [cytosol] -> ADP [cytosol] + Glycyl-L-tyrosine [cytosol] + H+ [cytosol] + phosphate [cytosol] | several | - | - | -
Glycine diffusion extracellular to periplasm | Glycine [extracellular space] <-> Glycine [periplasm] | several | - | - | -
Glycine Reversible Transport via Proton Symport, periplasmatic | Glycine [periplasm] + H+ [periplasm] <-> Glycine [cytosol] + H+ [cytosol] | several | - | - | -
Guanosine diffusion extracellular to periplasm | Guanosine [extracellular space] <-> Guanosine [periplasm] | several | - | - | -
Guanosine Transport in via Proton Symport Reversible, periplasmatic | Guanosine [periplasm] + H+ [periplasm] <-> Guanosine [cytosol] + H+ [cytosol] | several | - | - | -
Water diffusion extracellular to periplasm | H2O [extracellular space] <-> H2O [periplasm] | several | - | - | -
H2O Transport via Diffusion, periplasmatic | H2O [periplasm] <-> H2O [cytosol] | several | - | - | -
Hexadecanoate (n-C16:0) diffusion extracellular to periplasm | Hexadecanoate (n-C16:0) [extracellular space] <-> Hexadecanoate (n-C16:0) [periplasm] | several | - | - | -
Hexadecanoate transport via proton symport, periplasmatic | H+ [periplasm] + Hexadecanoate (n-C16:0) [periplasm] -> H+ [cytosol] + Hexadecanoate (n-C16:0) [cytosol] | several | - | - | -
hexanesulfonate diffusion extracellular to periplasm | hexanesulfonate [extracellular space] <-> hexanesulfonate [periplasm] | several | - | - | -
hexanesulfonate transport via ABC system, periplasmatic | ATP [cytosol] + H2O [cytosol] + hexanesulfonate [periplasm] -> ADP [cytosol] + H+ [cytosol] + hexanesulfonate [cytosol] + phosphate [cytosol] | several | - | - | -
Mercury (Hg+2) ABC transporter, periplasmatic | ATP [cytosol] + H2O [cytosol] + Hg2+ [cytosol] -> ADP [cytosol] + H+ [cytosol] + Hg2+ [periplasm] + phosphate [cytosol] | several | - | - | -
Hg2+ diffusion extracellular to periplasm | Hg2+ [extracellular space] <-> Hg2+ [periplasm] | several | - | - | -
L-histidine diffusion extracellular to periplasm | L-histidine [extracellular space] <-> L-histidine [periplasm] | several | - | - | -
L-histidine transport via ABC system, periplasmatic | ATP [cytosol] + H2O [cytosol] + L-histidine [periplasm] -> ADP [cytosol] + H+ [cytosol] + L-histidine [cytosol] + phosphate [cytosol] | several | 3.6.3.21 | - | -
Hypoxanthine diffusion extracellular to periplasm | Hypoxanthine [extracellular space] <-> Hypoxanthine [periplasm] | several | - | - | -
Hypoxanthine transport irreversible, periplasmatic | Hypoxanthine [periplasm] -> Hypoxanthine [cytosol] | several | - | - | -
proton diffusion extracellular to periplasm | H+ [extracellular space] <-> H+ [periplasm] | several | - | - | -
L-isoleucine diffusion extracellular to periplasm | L-isoleucine [extracellular space] <-> L-isoleucine [periplasm] | several | - | - | -
L-isoleucine transport via ABC system, periplasmatic | ATP [cytosol] + H2O [cytosol] + L-isoleucine [periplasm] -> ADP [cytosol] + H+ [cytosol] + L-isoleucine [cytosol] + phosphate [cytosol] | several | - | - | -
L-isoleucine reversible transport via proton symport, periplasmatic | H+ [periplasm] + L-isoleucine [periplasm] <-> H+ [cytosol] + L-isoleucine [cytosol] | several | - | - | -
Inosine diffusion extracellular to periplasm | Inosine [extracellular space] <-> Inosine [periplasm] | several | - | - | -
Inosine Transport in via Proton Symport, Reversible, periplasmatic | H+ [periplasm] + Inosine [periplasm] <-> H+ [cytosol] + Inosine [cytosol] | several | - | - | -
Isethionic acid diffusion extracellular to periplasm | Isethionic acid [extracellular space] <-> Isethionic acid [periplasm] | several | - | - | -
isethionate transport via ABC system, periplasmatic | ATP [cytosol] + H2O [cytosol] + Isethionic acid [periplasm] -> ADP [cytosol] + H+ [cytosol] + Isethionic acid [cytosol] + phosphate [cytosol] | several | - | - | -
potassium diffusion extracellular to periplasm | potassium [extracellular space] <-> potassium [periplasm] | several | - | - | -
potassium transport via uniport reversible (facilitated diffusion), periplasmatic | potassium [periplasm] <-> potassium [cytosol] | several | - | - | -
potassium proton antiporter irreversible, periplasmatic | H+ [periplasm] + potassium [cytosol] -> H+ [cytosol] + potassium [periplasm] | several | - | - | -
D-lactate diffusion extracellular to periplasm | D-lactate [extracellular space] <-> D-lactate [periplasm] | several | - | - | -
D-Lactate Transport via Proton Symport, periplasmatic | H+ [periplasm] + D-lactate [periplasm] <-> H+ [cytosol] + D-lactate [cytosol] | several | - | - | -
L-lactate diffusion extracellular to periplasm | L-lactate [extracellular space] <-> L-lactate [periplasm] | several | - | - | -
L-Lactate Reversible Transport via Proton Symport, periplasmatic | H+ [periplasm] + L-lactate [periplasm] <-> H+ [cytosol] + L-lactate [cytosol] | several | - | - | -
Lactose diffusion extracellular to periplasm | Lactose [extracellular space] <-> Lactose [periplasm] | several | - | - | -
lactose transport via ABC system (import), periplasmatic | ATP [cytosol] + H2O [cytosol] + Lactose [periplasm] -> ADP [cytosol] + H+ [cytosol] + Lactose [cytosol] + phosphate [cytosol] | several | - | - | -
Lactose transport via proton symport, periplasmatic | H+ [periplasm] + Lactose [periplasm] <-> H+ [cytosol] + Lactose [cytosol] | several | - | - | -
L-cysteate(1-) diffusion extracellular to periplasm | L-cysteate(1-) [extracellular space] <-> L-cysteate(1-) [periplasm] | several | - | - | -
L-cysteate transport via ABC system, periplasmatic | L-cysteate(1-) [periplasm] + ATP [cytosol] + H2O [cytosol] -> L-cysteate(1-) [cytosol] + ADP [cytosol] + H+ [cytosol] + phosphate [cytosol] | several | - | - | -
L-leucine diffusion extracellular to periplasm | L-leucine [extracellular space] <-> L-leucine [periplasm] | several | - | - | -
L-leucine transport via ABC system, periplasmatic | ATP [cytosol] + H2O [cytosol] + L-leucine [periplasm] -> ADP [cytosol] + H+ [cytosol] + L-leucine [cytosol] + phosphate [cytosol] | several | - | - | -
L-leucine reversible transport via proton symport, periplasmatic | H+ [periplasm] + L-leucine [periplasm] <-> H+ [cytosol] + L-leucine [cytosol] | several | - | - | -
L-lysine diffusion extracellular to periplasm | L-lysine [extracellular space] <-> L-lysine [periplasm] | several | - | - | -
L-lysine transport via ABC system, periplasmatic | ATP [cytosol] + H2O [cytosol] + L-lysine [periplasm] -> ADP [cytosol] + H+ [cytosol] + L-lysine [cytosol] + phosphate [cytosol] | several | 3.6.3.21 | - | -
L-lysine reversible transport via proton symport, periplasmatic | H+ [periplasm] + L-lysine [periplasm] <-> H+ [cytosol] + L-lysine [cytosol] | several | - | - | -
L-lysine transport out via proton antiport (cytoplasm to extracellular), periplasmatic | H+ [periplasm] + L-lysine [cytosol] -> H+ [cytosol] + L-lysine [periplasm] | several | - | - | -
Maltohexaose diffusion extracellular to periplasm | Maltohexaose [extracellular space] <-> Maltohexaose [periplasm] | several | - | - | -
maltohexaose transport via ABC system, periplasmatic | ATP [cytosol] + H2O [cytosol] + Maltohexaose [periplasm] -> ADP [cytosol] + H+ [cytosol] + Maltohexaose [cytosol] + phosphate [cytosol] | several | - | - | -
maltotriose diffusion extracellular to periplasm | maltotriose [extracellular space] <-> maltotriose [periplasm] | several | - | - | -
Maltotriose transport via ABC system, periplasmatic | ATP [cytosol] + H2O [cytosol] + maltotriose [periplasm] -> ADP [cytosol] + H+ [cytosol] + maltotriose [cytosol] + phosphate [cytosol] | several | 3.6.3 | - | -
Maltose diffusion extracellular to periplasm | Maltose [extracellular space] <-> Maltose [periplasm] | several | - | - | -
maltose transport via ABC system, periplasmatic | ATP [cytosol] + H2O [cytosol] + Maltose [periplasm] -> ADP [cytosol] + H+ [cytosol] + Maltose [cytosol] + phosphate [cytosol] | several | 3.6.3.19 | - | -
maltose transport via PEP:Pyr PTS, periplasmatic | Maltose [periplasm] + Phosphoenolpyruvate [cytosol] -> Maltose 6-phosphate [cytosol] + Pyruvate [cytosol] | several | - | - | -
(S)-malate(2-) diffusion extracellular to periplasm | L-malate [extracellular space] <-> L-malate [periplasm] | several | - | - | -
Malate transport via proton symport (2 H), periplasmatic | 2 H+ [periplasm] + L-malate [periplasm] -> 2 H+ [cytosol] + L-malate [cytosol] | several | - | - | -
L-malate reversible transport via proton symport, periplasmatic | H+ [periplasm] + L-malate [periplasm] <-> H+ [cytosol] + L-malate [cytosol] | several | - | - | -
D-Mannose 6-phosphate diffusion extracellular to periplasm | D-Mannose 6-phosphate [extracellular space] <-> D-Mannose 6-phosphate [periplasm] | several | - | - | -
Mannose-6-phosphate transport via phosphate antiport, periplasmatic | D-Mannose 6-phosphate [periplasm] + 2 phosphate [cytosol] -> D-Mannose 6-phosphate [cytosol] + 2 phosphate [periplasm] | several | - | - | -
mannotriose (beta-1,4) diffusion extracellular to periplasm | mannotriose (beta-1,4) [extracellular space] <-> mannotriose (beta-1,4) [periplasm] | several | - | - | -
mannotriose transport via ABC transporter, periplasmatic | ATP [cytosol] + H2O [cytosol] + mannotriose (beta-1,4) [periplasm] -> ADP [cytosol] + H+ [cytosol] + mannotriose (beta-1,4) [cytosol] + phosphate [cytosol] | several | - | - | -
D-Mannose diffusion extracellular to periplasm | D-Mannose [extracellular space] <-> D-Mannose [periplasm] | several | - | - | -
mannose transport via ABC transporter, periplasmatic | ATP [cytosol] + H2O [cytosol] + D-Mannose [periplasm] -> ADP [cytosol] + H+ [cytosol] + D-Mannose [cytosol] + phosphate [cytosol] | several | - | - | -
D-mannose transport via PEP:Pyr PTS, periplasmatic | D-Mannose [periplasm] + Phosphoenolpyruvate [cytosol] -> D-Mannose 6-phosphate [cytosol] + Pyruvate [cytosol] | several | - | - | -
Melibiose diffusion extracellular to periplasm | Melibiose [extracellular space] <-> Melibiose [periplasm] | several | - | - | -
melibiose transport via ABC system (import), periplasmatic | ATP [cytosol] + H2O [cytosol] + Melibiose [periplasm] -> ADP [cytosol] + H+ [cytosol] + Melibiose [cytosol] + phosphate [cytosol] | several | - | - | -
L-methionyl-L-alanine diffusion extracellular to periplasm | L-methionyl-L-alanine [extracellular space] <-> L-methionyl-L-alanine [periplasm] | several | - | - | -
L-methionyl-L-alanine transport via ABC system, periplasmatic | ATP [cytosol] + H2O [cytosol] + L-methionyl-L-alanine [periplasm] -> ADP [cytosol] + H+ [cytosol] + L-methionyl-L-alanine [cytosol] + phosphate [cytosol] | several | - | - | -
L-methionine-R-sulfoxide diffusion extracellular to periplasm | L-methionine-R-sulfoxide [extracellular space] <-> L-methionine-R-sulfoxide [periplasm] | several | - | - | -
L-methionine R-oxide transport via ABC system, periplasmatic | ATP [cytosol] + H2O [cytosol] + L-methionine-R-sulfoxide [periplasm] -> ADP [cytosol] + H+ [cytosol] + L-methionine-R-sulfoxide [cytosol] + phosphate [cytosol] | several | - | - | -
L-Methionine Sulfoxide diffusion extracellular to periplasm | L-Methionine Sulfoxide [extracellular space] <-> L-Methionine Sulfoxide [periplasm] | several | - | - | -
L-methionine S-oxide transport via ABC system, periplasmatic | ATP [cytosol] + H2O [cytosol] + L-Methionine Sulfoxide [periplasm] -> ADP [cytosol] + H+ [cytosol] + L-Methionine Sulfoxide [cytosol] + phosphate [cytosol] | several | - | - | -
D-Methionine diffusion extracellular to periplasm | D-Methionine [extracellular space] <-> D-Methionine [periplasm] | several | - | - | -
D-methionine transport via ABC system, periplasmatic | ATP [cytosol] + H2O [cytosol] + D-Methionine [periplasm] -> ADP [cytosol] + H+ [cytosol] + D-Methionine [cytosol] + phosphate [cytosol] | several | - | - | -
L-methionine diffusion extracellular to periplasm | L-methionine [extracellular space] <-> L-methionine [periplasm] | several | - | - | -
L-methionine transport via ABC system, periplasmatic | ATP [cytosol] + H2O [cytosol] + L-methionine [periplasm] -> ADP [cytosol] + H+ [cytosol] + L-methionine [cytosol] + phosphate [cytosol] | several | - | - | -
magnesium diffusion extracellular to periplasm | magnesium [extracellular space] <-> magnesium [periplasm] | several | - | - | -
magnesium transport via ABC system, periplasmatic | ATP [cytosol] + H2O [cytosol] + magnesium [periplasm] -> ADP [cytosol] + H+ [cytosol] + magnesium [cytosol] + phosphate [cytosol] | several | - | - | -
magnesium transport in/out via permease (no H+), periplasmatic | magnesium [cytosol] <-> magnesium [periplasm] | several | - | - | -
Mn2+ diffusion extracellular to periplasm | Mn2+ [extracellular space] <-> Mn2+ [periplasm] | several | - | - | -
manganese transport in via proton symport, periplasmatic | H+ [periplasm] + Mn2+ [periplasm] -> H+ [cytosol] + Mn2+ [cytosol] | several | - | - | -
D-Mannitol diffusion extracellular to periplasm | D-Mannitol [extracellular space] <-> D-Mannitol [periplasm] | several | - | - | -
mannitol transport via PEP:Pyr PTS, periplasmatic | D-Mannitol [periplasm] + Phosphoenolpyruvate [cytosol] -> D-Mannitol 1-phosphate [cytosol] + Pyruvate [cytosol] | several | - | - | -
3-(n-Morpholino)Propanesulfonic Acid diffusion extracellular to periplasm | 3-(n-Morpholino)Propanesulfonic Acid [extracellular space] <-> 3-(n-Morpholino)Propanesulfonic Acid [periplasm] | several | - | - | -
MOPS transport via ABC system, periplasmatic | ATP [cytosol] + H2O [cytosol] + 3-(n-Morpholino)Propanesulfonic Acid [periplasm] -> ADP [cytosol] + H+ [cytosol] + 3-(n-Morpholino)Propanesulfonic Acid [cytosol] + phosphate [cytosol] | several | - | - | -
Menaquinone 8 diffusion extracellular to periplasm | Menaquinone 8 [extracellular space] <-> Menaquinone 8 [periplasm] | several | - | - | -
methanesulfonate diffusion extracellular to periplasm | methanesulfonate [extracellular space] <-> methanesulfonate [periplasm] | several | - | - | -
methanesulfonate transport via ABC system (periplasm), periplasmatic | ATP [cytosol] + H2O [cytosol] + methanesulfonate [periplasm] -> ADP [cytosol] + H+ [cytosol] + methanesulfonate [cytosol] + phosphate [cytosol] | several | - | - | -
Sodium diffusion extracellular to periplasm | Sodium [extracellular space] <-> Sodium [periplasm] | several | - | - | -
Sodium Proton Antiporter (H:Na Is 1:1), periplasmatic | H+ [periplasm] + Sodium [cytosol] <-> H+ [cytosol] + Sodium [periplasm] | several | - | - | -
Transport of Ammonium ion, periplasmatic | Ammonium [periplasm] <-> Ammonium [cytosol] | several | - | - | -
Ammonium diffusion extracellular to periplasm | Ammonium [extracellular space] <-> Ammonium [periplasm] | several | - | - | -
nickel diffusion extracellular to periplasm | nickel [extracellular space] <-> nickel [periplasm] | several | - | - | -
nickel transport via ABC system, periplasmatic | ATP [cytosol] + H2O [cytosol] + nickel [periplasm] -> ADP [cytosol] + H+ [cytosol] + nickel [cytosol] + phosphate [cytosol] | several | - | - | -
NMN diffusion extracellular to periplasm | NMN [extracellular space] <-> NMN [periplasm] | several | - | - | -
NMN permease, periplasmatic | NMN [periplasm] -> NMN [cytosol] | several | - | - | -
O2 transport in via diffusion, periplasmatic | O2 [periplasm] -> O2 [cytosol] | several | - | - | -
O2 diffusion extracellular to periplasm | O2 [extracellular space] <-> O2 [periplasm] | several | - | - | -
octadecanoate (n-C18:0) diffusion extracellular to periplasm | octadecanoate (n-C18:0) [extracellular space] <-> octadecanoate (n-C18:0) [periplasm] | several | - | - | -
Octadecanoate transport via proton symport, periplasmatic | H+ [periplasm] + octadecanoate (n-C18:0) [periplasm] -> H+ [cytosol] + octadecanoate (n-C18:0) [cytosol] | several | - | - | -
Oxalate secretion by diffusion, periplasmatic | oxalate(2-) [cytosol] -> oxalate(2-) [periplasm] | several | - | - | -
oxalate(2-) diffusion extracellular to periplasm | oxalate(2-) [extracellular space] <-> oxalate(2-) [periplasm] | several | - | - | -
Lead diffusion extracellular to periplasm | Lead [extracellular space] <-> Lead [periplasm] | several | - | - | -
Lead (Pb+2) ABC transporter, periplasmatic | ATP [cytosol] + H2O [cytosol] + Lead [cytosol] -> ADP [cytosol] + H+ [cytosol] + Lead [periplasm] + phosphate [cytosol] | several | - | - | -
Protoheme diffusion extracellular to periplasm | Protoheme [extracellular space] <-> Protoheme [periplasm] | several | - | - | -
Heme transport via ABC system, periplasmatic | ATP [cytosol] + H2O [cytosol] + Protoheme [periplasm] -> ADP [cytosol] + H+ [cytosol] + Protoheme [cytosol] + phosphate [cytosol] | several | - | - | -
L-phenylalanine diffusion extracellular to periplasm | L-phenylalanine [extracellular space] <-> L-phenylalanine [periplasm] | several | - | - | -
L-phenylalanine reversible transport via proton symport, periplasmatic | H+ [periplasm] + L-phenylalanine [periplasm] <-> H+ [cytosol] + L-phenylalanine [cytosol] | several | - | - | -
phosphate transport via ABC system, periplasmatic | ATP [cytosol] + H2O [cytosol] + phosphate [periplasm] -> ADP [cytosol] + H+ [cytosol] + 2 phosphate [cytosol] | several | - | - | -
PIt6b irreversible, periplasmatic | H+ [periplasm] + phosphate [periplasm] -> H+ [cytosol] + phosphate [cytosol] | several | - | - | -
PIt7ir, periplasmatic | 3 Sodium [periplasm] + phosphate [periplasm] -> 3 Sodium [cytosol] + phosphate [cytosol] | several | - | - | -
hydrogenphosphate diffusion extracellular to periplasm | phosphate [extracellular space] <-> phosphate [periplasm] | several | - | - | -
(R)-Pantothenate diffusion extracellular to periplasm | (R)-Pantothenate [extracellular space] <-> (R)-Pantothenate [periplasm] | several | - | - | -
Pantothenate sodium symporter, periplasmatic | Sodium [periplasm] + (R)-Pantothenate [periplasm] -> Sodium [cytosol] + (R)-Pantothenate [cytosol] | several | - | - | -
Diphosphate export via proton symport, periplasmatic | H+ [cytosol] + Diphosphate [cytosol] -> H+ [periplasm] + Diphosphate [periplasm] | several | - | - | -
Diphosphate diffusion extracellular to periplasm | Diphosphate [extracellular space] <-> Diphosphate [periplasm] | several | - | - | -
Phenylpropanoate diffusion extracellular to periplasm | Phenylpropanoate [extracellular space] <-> Phenylpropanoate [periplasm] | several | - | - | -
3-phenylpropionate transport via proton symport, reversible, periplasmatic | H+ [periplasm] + Phenylpropanoate [periplasm] <-> H+ [cytosol] + Phenylpropanoate [cytosol] | several | - | - | -
L-proline diffusion extracellular to periplasm | L-proline [extracellular space] <-> L-proline [periplasm] | several | - | - | -
Transport of Proline via Pat4, periplasmatic | L-proline [periplasm] <-> L-proline [cytosol] | several | - | - | -
L-proline transport via ABC system, periplasmatic | ATP [cytosol] + H2O [cytosol] + L-proline [periplasm] -> ADP [cytosol] + H+ [cytosol] + phosphate [cytosol] + L-proline [cytosol] | several | - | - | -
L proline transport in via proton symport, periplasmatic | H+ [periplasm] + L-proline [periplasm] -> H+ [cytosol] + L-proline [cytosol] | several | - | - | -
Na+/Proline-L Symporter, periplasmatic | Sodium [periplasm] + L-proline [periplasm] -> Sodium [cytosol] + L-proline [cytosol] | several | - | - | -
Ubiquinone-8 diffusion extracellular to periplasm | Ubiquinone-8 [extracellular space] <-> Ubiquinone-8 [periplasm] | several | - | - | -
Raffinose diffusion extracellular to periplasm | Raffinose [extracellular space] <-> Raffinose [periplasm] | several | - | - | -
raffinose transport via ABC system (import), periplasmatic | ATP [cytosol] + H2O [cytosol] + Raffinose [periplasm] -> ADP [cytosol] + H+ [cytosol] + phosphate [cytosol] + Raffinose [cytosol] | several | - | - | -
D-ribose diffusion extracellular to periplasm | D-ribose [extracellular space] <-> D-ribose [periplasm] | several | - | - | -
D-ribose transport via ABC system, periplasmatic | ATP [cytosol] + H2O [cytosol] + D-ribose [periplasm] -> ADP [cytosol] + H+ [cytosol] + phosphate [cytosol] + D-ribose [cytosol] | several | 3.6.3.17 | - | -
D-ribose transport out via ABC system, periplasmatic | ATP [cytosol] + H2O [cytosol] + D-ribose [cytosol] -> ADP [cytosol] + H+ [cytosol] + phosphate [cytosol] + D-ribose [periplasm] | several | - | - | -
L-Rhamnose diffusion extracellular to periplasm | L-Rhamnose [extracellular space] <-> L-Rhamnose [periplasm] | several | - | - | -
L-rhamnose transport via proton symport, periplasmatic | H+ [periplasm] + L-Rhamnose [periplasm] <-> H+ [cytosol] + L-Rhamnose [cytosol] | several | - | - | -
Salicin diffusion extracellular to periplasm | Salicin [extracellular space] <-> Salicin [periplasm] | several | - | - | -
salicin transport via PEP:Pyr PTS, periplasmatic | Phosphoenolpyruvate [cytosol] + Salicin [periplasm] -> Pyruvate [cytosol] + Salicin 6-phosphate [cytosol] | several | - | - | -
D-glucitol diffusion extracellular to periplasm | D-glucitol [extracellular space] <-> D-glucitol [periplasm] | several | - | - | -
D sorbitol transport via PEPPyr PTS, periplasmatic | Phosphoenolpyruvate [cytosol] + D-glucitol [periplasm] -> Pyruvate [cytosol] + D-Sorbitol 6-phosphate [cytosol] | several | - | - | -
D-serine diffusion extracellular to periplasm | D-serine [extracellular space] <-> D-serine [periplasm] | several | - | - | -
d_Serine transport via proton symport, periplasmatic | H+ [periplasm] + D-serine [periplasm] <-> H+ [cytosol] + D-serine [cytosol] | several | - | - | -
L-serine diffusion extracellular to periplasm | L-serine [extracellular space] <-> L-serine [periplasm] | several | - | - | -
L-serine reversible transport via proton symport, periplasmatic | H+ [periplasm] + L-serine [periplasm] <-> H+ [cytosol] + L-serine [cytosol] | several | - | - | -
Siroheme diffusion extracellular to periplasm | Siroheme [extracellular space] <-> Siroheme [periplasm] | several | - | - | -
Siroheme transport via ABC system, periplasmatic | ATP [cytosol] + H2O [cytosol] + Siroheme [periplasm] -> ADP [cytosol] + H+ [cytosol] + phosphate [cytosol] + Siroheme [cytosol] | several | - | - | -
sulfate diffusion extracellular to periplasm | sulfate [extracellular space] <-> sulfate [periplasm] | several | - | - | -
sulfate transport in via proton symport, periplasmatic | H+ [periplasm] + sulfate [periplasm] <-> H+ [cytosol] + sulfate [cytosol] | several | - | - | -
sulfate transport via ABC system, periplasmatic | ATP [cytosol] + H2O [cytosol] + sulfate [periplasm] -> ADP [cytosol] + H+ [cytosol] + phosphate [cytosol] + sulfate [cytosol] | several | 3.6.3.25 | - | -
Spermidine diffusion extracellular to periplasm | Spermidine [extracellular space] <-> Spermidine [periplasm] | several | - | - | -
spermidine transport via ABC system, periplasmatic | ATP [cytosol] + H2O [cytosol] + Spermidine [periplasm] -> ADP [cytosol] + H+ [cytosol] + phosphate [cytosol] + Spermidine [cytosol] | several | 3.6.3.31 | - | -
Stachyose diffusion extracellular to periplasm | Stachyose [extracellular space] <-> Stachyose [periplasm] | several | - | - | -
stachyose transport via ABC system (import), periplasmatic | ATP [cytosol] + H2O [cytosol] + Stachyose [periplasm] -> ADP [cytosol] + H+ [cytosol] + phosphate [cytosol] + Stachyose [cytosol] | several | - | - | -
Sucrose diffusion extracellular to periplasm | Sucrose [extracellular space] <-> Sucrose [periplasm] | several | - | - | -
sucrose transport via PEP:Pyr PTS, periplasmatic | Phosphoenolpyruvate [cytosol] + Sucrose [periplasm] -> Pyruvate [cytosol] + Sucrose 6-phosphate [cytosol] | several | - | - | -
sulfoacetate diffusion extracellular to periplasm | sulfoacetate [extracellular space] <-> sulfoacetate [periplasm] | several | - | - | -
sulfoacetate transport via ABC system, periplasmatic | ATP [cytosol] + H2O [cytosol] + sulfoacetate [periplasm] -> ADP [cytosol] + H+ [cytosol] + phosphate [cytosol] + sulfoacetate [cytosol] | several | - | - | -
Taurine diffusion extracellular to periplasm | Taurine [extracellular space] <-> Taurine [periplasm] | several | - | - | -
taurine transport via ABC system, periplasmatic | ATP [cytosol] + H2O [cytosol] + Taurine [periplasm] -> ADP [cytosol] + H+ [cytosol] + phosphate [cytosol] + Taurine [cytosol] | several | 3.6.3.36 | - | -
Thiamin diffusion extracellular to periplasm | Thiamin [extracellular space] <-> Thiamin [periplasm] | several | - | - | -
thiamine transport via ABC system, periplasmatic | ATP [cytosol] + H2O [cytosol] + Thiamin [periplasm] -> ADP [cytosol] + H+ [cytosol] + phosphate [cytosol] + Thiamin [cytosol] | several | - | - | -
Thiamine Transport in via Proton Antiport, periplasmatic | H+ [cytosol] + Thiamin [periplasm] <-> H+ [periplasm] + Thiamin [cytosol] | several | - | - | -
L-threonine diffusion extracellular to periplasm | L-threonine [extracellular space] <-> L-threonine [periplasm] | several | - | - | -
L-threonine reversible transport via proton symport, periplasmatic | H+ [periplasm] + L-threonine [periplasm] <-> H+ [cytosol] + L-threonine [cytosol] | several | - | - | -
Thymidine diffusion extracellular to periplasm | Thymidine [extracellular space] <-> Thymidine [periplasm] | several | - | - | -
Thymidine Transport in via Proton Symport Reversible, periplasmatic | H+ [periplasm] + Thymidine [periplasm] <-> H+ [cytosol] + Thymidine [cytosol] | several | - | - | -
Trehalose diffusion extracellular to periplasm | Trehalose [extracellular space] <-> Trehalose [periplasm] | several | - | - | -
trehalose transport via PEP:Pyr PTS, periplasmatic | Phosphoenolpyruvate [cytosol] + Trehalose [periplasm] -> Pyruvate [cytosol] + alpha,alpha-Trehalose 6-phosphate [cytosol] | several | 2.7.1.69 | - | -
L-tryptophan diffusion extracellular to periplasm | L-tryptophan [extracellular space] <-> L-tryptophan [periplasm] | several | - | - | -
L-tryptophan reversible transport via proton symport, periplasmatic | H+ [periplasm] + L-tryptophan [periplasm] <-> H+ [cytosol] + L-tryptophan [cytosol] | several | - | - | -
thiosulfate(2-) diffusion extracellular to periplasm | thiosulfate(2-) [extracellular space] <-> thiosulfate(2-) [periplasm] | several | - | - | -
thiosulfate transport via ABC system, periplasmatic | ATP [cytosol] + H2O [cytosol] + thiosulfate(2-) [periplasm] -> ADP [cytosol] + H+ [cytosol] + phosphate [cytosol] + thiosulfate(2-) [cytosol] | several | 3.6.3.25 | - | -
tetradecanoate (n-C14:0) diffusion extracellular to periplasm | tetradecanoate (n-C14:0) [extracellular space] <-> tetradecanoate (n-C14:0) [periplasm] | several | - | - | -
Tetradecanoate transport via proton symport, periplasmatic | H+ [periplasm] + tetradecanoate (n-C14:0) [periplasm] -> H+ [cytosol] + tetradecanoate (n-C14:0) [cytosol] | several | - | - | -
L-tyrosine diffusion extracellular to periplasm | L-tyrosine [extracellular space] <-> L-tyrosine [periplasm] | several | - | - | -
L-tyrosine reversible transport via proton symport, periplasmatic | H+ [periplasm] + L-tyrosine [periplasm] <-> H+ [cytosol] + L-tyrosine [cytosol] | several | - | - | -
uracil diffusion extracellular to periplasm | uracil [extracellular space] <-> uracil [periplasm] | several | - | - | -
uracil transport in via proton symport, periplasmatic | H+ [periplasm] + uracil [periplasm] -> H+ [cytosol] + uracil [cytosol] | several | - | - | -
Uridine diffusion extracellular to periplasm | Uridine [extracellular space] <-> Uridine [periplasm] | several | - | - | -
Uridine Transport in via Proton Symport Reversible, periplasmatic | H+ [periplasm] + Uridine [periplasm] <-> H+ [cytosol] + Uridine [cytosol] | several | - | - | -
L-valine diffusion extracellular to periplasm | L-valine [extracellular space] <-> L-valine [periplasm] | several | - | - | -
L-valine transport via ABC system, periplasmatic | ATP [cytosol] + H2O [cytosol] + L-valine [periplasm] -> ADP [cytosol] + H+ [cytosol] + phosphate [cytosol] + L-valine [cytosol] | several | - | - | -
L-valine reversible transport via proton symport, periplasmatic | H+ [periplasm] + L-valine [periplasm] <-> H+ [cytosol] + L-valine [cytosol] | several | - | - | -
Xanthine diffusion extracellular to periplasm | Xanthine [extracellular space] <-> Xanthine [periplasm] | several | - | - | -
xanthine transport in via proton symport, periplasmatic | H+ [periplasm] + Xanthine [periplasm] -> H+ [cytosol] + Xanthine [cytosol] | several | - | - | -
aldehydo-D-xylose diffusion extracellular to periplasm | aldehydo-D-xylose [extracellular space] <-> aldehydo-D-xylose [periplasm] | several | - | - | -
D-xylose transport via ABC system, periplasmatic | ATP [cytosol] + H2O [cytosol] + aldehydo-D-xylose [periplasm] -> ADP [cytosol] + H+ [cytosol] + phosphate [cytosol] + aldehydo-D-xylose [cytosol] | several | - | - | -
D-Xylose Reversible Transport, periplasmatic | aldehydo-D-xylose [periplasm] <-> aldehydo-D-xylose [cytosol] | several | - | - | -
Zinc diffusion extracellular to periplasm | Zinc [extracellular space] <-> Zinc [periplasm] | several | - | - | -
zinc transport via ABC system, periplasmatic | ATP [cytosol] + H2O [cytosol] + Zinc [periplasm] -> ADP [cytosol] + H+ [cytosol] + phosphate [cytosol] + Zinc [cytosol] | several | 3.6.3.5 | - | -

Subsystem: Transport, periplasmatic